pyridoxal 5'-phosphate salvage I

Organism: Rosa chinensis
Source: RchinensisCyc enzyme list, placed on PMN pathways by enzyme name (computationally predicted pathway/genome database)

Steps:
1. H+ + NADPH + pyridoxal <=> NADP+ + pyridoxine (EC 1.1.1.65; PYRIDOXINE-4-DEHYDROGENASE-RXN)
   enzyme: pyridoxine 4-dehydrogenase, encoded by RcHm_v2.0_Chr5g0054671, RcHm_v2.0_Chr5g0054911, RcHm_v2.0_Chr1g0382411, RcHm_v2.0_Chr2g0152501
2. ATP + pyridoxine => H+ + ADP + pyridoxine 5'-phosphate (EC 2.7.1.35; PNKIN-RXN)
   no enzyme is linked to this step in the database
3. dioxygen + pyridoxine 5'-phosphate => hydrogen peroxide + pyridoxal 5'-phosphate (EC 1.4.3.5; PNPOXI-RXN)
   enzyme: pyridoxine 5'-phosphate oxidase, encoded by RcHm_v2.0_Chr7g0237681, RcHm_v2.0_Chr1g0360221
4. ATP + pyridoxamine => H+ + ADP + pyridoxamine 5'-phosphate (EC 2.7.1.35; PYRAMKIN-RXN)
   no enzyme is linked to this step in the database
5. dioxygen + H2O + pyridoxamine 5'-phosphate => ammonium + hydrogen peroxide + pyridoxal 5'-phosphate (EC 1.4.3.5; PMPOXI-RXN)
   enzyme: pyridoxamine 5'-phosphate oxidase, encoded by RcHm_v2.0_Chr7g0237681, RcHm_v2.0_Chr1g0360221
6. pyridoxal + ATP => pyridoxal 5'-phosphate + H+ + ADP (EC 2.7.1.35; PYRIDOXKIN-RXN)
   enzyme: pyridoxal kinase, encoded by RcHm_v2.0_Chr2g0122561

Genes (7): RcHm_v2.0_Chr5g0054671, RcHm_v2.0_Chr5g0054911, RcHm_v2.0_Chr1g0382411, RcHm_v2.0_Chr2g0152501, RcHm_v2.0_Chr7g0237681, RcHm_v2.0_Chr1g0360221, RcHm_v2.0_Chr2g0122561

Identifier: PLPSAL-PWY
Synonyms: vitamin B6 salvage I
Pathway class: Vitamin B6 Biosynthesis
Evidence in the reference record: experimental

Summary (from the reference record of this pathway):
General background: Vitamin B6 (VB6) exists in various forms such as the vitamers pyridoxal, pyridoxine and pyridoxamine from which the corresponding phosphorylated derivatives are formed. The active form of vitamin B6, i.e. pyridoxal 5'-phosphate (PLP) is metabolized via two pathways, the de novo biosynthetic pathway and the salvage pathway (this pathway) [PMID 16157873] [PMID 17512961]. VB6 is of essential importance for the survival of any organism as it acts as coenzyme for many enzymes (e.g. transaminases, decarboxylases, dehydratases, racemases) involved in the metabolism of amino acids [PMID 2192609]. In addition, VB6 has been shown to possess a perceived anti-oxidative property which biological significance however remains to be determined [PMID 10687384]. Animals do not have the metabolic ability to biosynthesize VB6 and have to intake the vitamin in their diet. It has been a subject of research to evaluate the evolution of the biosynthesis of vitamin B6 and derivatives in eubacteria, archaebacteria, and eukaryotes indicating the dynamic nature of this pathway, retention of enzymes/reactions involved in the interconversion of a range of vitamers [PMID 10024608] and the resulting differentiation of heterotrophy among the various species [PMID 15483325]. About the pathway: The pyridoxal 5'-phosphate salvage pathway comprises two main reactions catalyzed by pyridoxal kinase (PK) and pyridoxine 5'-phosphate oxidase (PPOX). The former enzyme catalyzes the transfer of a phosphate group from ATP to the 5-hydroxyl group of the B6 vitamers pyridoxal, pyridoxine and pyridoxamine, hence creating either the final pyridoxal 5'-phosphate (PLP) or the phosphorylated intermediates of pyridoxine and pyridoxamine. The enzyme has been isolated from and partially characterized in Arabidopsis thaliana being shown a close similarity to the structure of the mammalian counterpart enzyme [PMID 12244454]. In addition, pyridoxal kinase from Arabidopsis also was shown to contribute to the regulation of Na(+) and K(+) homeostasis [PMID 11910005] and root hair development in Arabidopsis [PMID 12068103]. The 5'-phosphorylated intermediates of pyridoxine and pyridoxamine are substrates for the bifunctional pyridoxine (pyridoxamine) 5'-phosphate oxidase (PPOX) catalyzing their oxidative conversion to pyridoxal 5'-phosphate (PLP). Two isoforms of this enzyme had been partially purified and characterized from wheat expressing different preferences for either pyridoxine 5'- phosphate alone or for both pyridoxine and pyridoxamine 5'-phosphate [PMID 7138019]. The gene encoding PPOX has also been cloned from Arabidopsis, recombinant expressed and partially characterized. In contrary to pyridoxal kinase (PK) predicted to be a cytosolic protein [PMID 12068103] the gene encoding pyridoxine (pyridoxamine) 5'-phosphate oxidase carries a N-terminal plastidial targeting signal [PMID 17224143].
